Galactose metabolism in Cladophialophora bantiana CBS 173.52

Class: Carbohydrate metabolism. Proteins placed by automatic annotation (unreviewed entries).

Member: galactokinase (EC 2.7.1.6). Genes: Z519_05262 (A0A0D2G5S5)
  alpha-D-galactose + ATP = alpha-D-galactose 1-phosphate + ADP + H(+) [RHEA:13553]
Member: UDP-glucose--hexose-1-phosphate uridylyltransferase (EC 2.7.7.12). Genes: Z519_12539 (A0A0D2FJP2)
  alpha-D-galactose 1-phosphate + UDP-alpha-D-glucose = alpha-D-glucose 1-phosphate + UDP-alpha-D-galactose [RHEA:13989]
Member: UDP-glucose 4-epimerase (EC 5.1.3.2). Genes: Z519_11495 (A0A0D2HAH1)
  UDP-alpha-D-glucose = UDP-alpha-D-galactose [RHEA:22168]
